UMP biosynthesis via salvage pathway in Thermomonospora cellulosilytica

Class: Pyrimidine metabolism. Proteins placed by automatic annotation (unreviewed entries).

Sub-pathway: UMP from uracil
Step 1 of 1: uracil phosphoribosyltransferase (EC 2.4.2.9). Genes: upp (HNR21_000962, A0A7W3MUF6)
  UMP + diphosphate = 5-phospho-alpha-D-ribose 1-diphosphate + uracil [RHEA:13017]
